Organism: Xenopus tropicalis

Inferred computationally, by protein orthology, from the curated human pathway; names of forms and residue numbers follow that pathway's proteins.

Steps, following the curated links (steps without a link are placed after those that make their inputs):

(1) MTA is cleaved and phosphorylated
Reaction: Pi + MTAD -> Ade + MTRIBP
Location: cytosol
Catalyst: MTAP trimer, S-methyl-5-thioadenosine phosphorylase activity (EC 2.4.2.28)
Where:
  MTAD = 5'-S-methyl-5'-thioadenosine
  Ade = adenine
  MTRIBP = S-methyl-5-thio-alpha-D-ribose 1-phosphate(2-)
  MTAP trimer = complex of 3 MTAP
References, PMID: 3091600, 22464254, 6785752
Follows, from another pathway: Putrescine + dc-Adenosyl methionine => Spermidine + 5'-methylthioadenosine; dc-Adenosyl methionine + Spermidine => Spermine + 5'-methylthioadenosine
Followed by: step 2

(2) Methylthio-ribose-P => Methylthio-ribulose-P
Reaction: MTRIBP -> MTRIBUP
Location: cytosol
Catalyst: MRI1, S-methyl-5-thioribose-1-phosphate isomerase activity (EC 5.3.1.23)
Where:
  MTRIBUP = S-methyl-5-thio-D-ribulose 1-phosphate(2-)
References, PMID: 19620624

(3) Methylthio-ribulose-P => Methylthio-ribose-P
Reaction: MTRIBUP -> MTRIBP
Location: cytosol
Catalyst: MRI1, S-methyl-5-thioribose-1-phosphate isomerase activity (EC 5.3.1.23)
References, PMID: 19620624

(4) Acireductone is created
Reaction: H2O + 2,3-DMPP -> Pi + Acireductone
Location: cytosol
Catalyst: E1:Mg++, acireductone synthase activity (EC 3.1.3.77)
Where:
  2,3-DMPP = 5-(methylsulfanyl)-2,3-dioxopentyl phosphate(2-)
  Acireductone = 1,2-dihydroxy-5-(methylthio)pent-1-en-3-one
  E1:Mg++ = complex of ENOPH1, Mg2+
References, PMID: 15843022

Members (3): enoph1, mri1, mtap

These steps make up the pathway: Methionine salvage pathway
Reactome R-XTR-1237112; GO: L-methionine salvage (GO:0071267)

Parent pathway: Sulfur amino acid metabolism

References, PMID: 19946895, 18625006